One subsystem of EMBL GEMs Ruegeria meonggei CECT 8411, a genome-scale metabolic model of Ruegeria meonggei CECT 8411: 30 reactions and 25 genes.
The model file names no subsystems; reactions are grouped by the subsystem or pathway that their identifiers have in BiGG, VMH, KEGG or MetaCyc, so a group may be only a fragment of its pathway.

reaction | equation | compartment | EC | gene rule | PMID
Arsenate reductase | Arsenate + 2 Reduced glutathione → Arsenite + Oxidized glutathione + H2O | cytosol | 1.20.4.1 | WP_085821106.1 | -
Calcium / sodium antiporter (1:1) | Calcium [cytosol] + Sodium [periplasm] ⇌ Sodium [cytosol] + Calcium [periplasm] | several | - | WP_085823012.1 | -
Chloride transport out via proton antiport (2:1) (periplasm) | H+ [cytosol] + 2 Chloride [periplasm] → 2 Chloride [cytosol] + H+ [periplasm] | several | - | WP_085821196.1 | -
Cobalt (Co+2) transport out via proton antiport (periplasm) | Co2+ [cytosol] + H+ [periplasm] → H+ [cytosol] + Co2+ [periplasm] | several | - | WP_085821756.1 or WP_085822297.1 | -
FMNH2-dependent monooxygenase | Reduced FMN + Isethionic acid + O2 → FMN + Glycolaldehyde + H+ + H2O + Sulfite | cytosol | 1.14.14.5 | WP_085823470.1 | -
FMNH2-dependent monooxygenase (methanesulfonate) | Reduced FMN + Methanesulfonate + O2 → Formaldehyde + FMN + H+ + H2O + Sulfite | cytosol | 1.14.14.5 | WP_085823470.1 | -
FMNH2-dependent monooxygenase (ethanesulfonate) | Ethanesulfonate + Reduced FMN + O2 → Acetaldehyde + FMN + H+ + H2O + Sulfite | cytosol | - | WP_085823470.1 | -
FMNH2-dependent monooxygenase (butanesulfonate) | Butanesulfonate + Reduced FMN + O2 → Butanal + FMN + H+ + H2O + Sulfite | cytosol | 1.14.14.5 | WP_085823470.1 | -
FMNH2-dependent monooxygenase (sulfoacetate) | Reduced FMN + O2 + Sulfoacetate → FMN + Glyoxylate + H+ + H2O + Sulfite | cytosol | - | WP_085823470.1 | -
Iron (III) transport via ABC system (periplasm to cytoplasm) | ATP [cytosol] + H2O [cytosol] + Fe3+ [periplasm] → ADP [cytosol] + Fe3+ [cytosol] + H+ [cytosol] + Phosphate [cytosol] | several | 3.6.3.30 | WP_085822533.1 and WP_085822550.1 and WP_085823665.1 | -
Fe-enterobactin transport via ABC system (periplasm) | ATP [cytosol] + H2O [cytosol] + Fe-enterobactin [periplasm] → ADP [cytosol] + Fe-enterobactin [cytosol] + H+ [cytosol] + Phosphate [cytosol] | several | 3.6.3.34 | - | -
Fe-enterobactin reduction (Fe(III)-unloading) | FADH2 + 2 Fe-enterobactin → 2 Enterochelin + FAD + 2 Fe2+ + 2 H+ | cytosol | - | - | -
Iron (Fe+2) transport out via proton antiport (periplasm) | Fe2+ [cytosol] + H+ [periplasm] → H+ [cytosol] + Fe2+ [periplasm] | several | - | WP_085822297.1 | -
Enterochelin transport (secretion periplasm) | Enterochelin [periplasm] + H+ [periplasm] → H+ [cytosol] + Enterochelin [extracellular space] | several | - | WP_085820992.1 | -
Manganese (Mn+2) transport out via proton antiport (periplasm) | Mn2+ [cytosol] + H+ [periplasm] → H+ [cytosol] + Mn2+ [periplasm] | several | - | WP_085821756.1 or WP_085822297.1 | -
Molybdate transport via ABC system (periplasm) | ATP [cytosol] + H2O [cytosol] + Molybdate [periplasm] → ADP [cytosol] + H+ [cytosol] + Molybdate [cytosol] + Phosphate [cytosol] | several | 3.6.3.29 | WP_085822795.1 and WP_085822796.1 and WP_085822797.1 | -
Sodium transport out via proton antiport (cytoplasm to periplasm) | Sodium [cytosol] + H+ [periplasm] → H+ [cytosol] + Sodium [periplasm] | several | - | WP_085820710.1 or WP_085821270.1 or WP_085821645.1 or WP_085824799.1 | -
Ammonia reversible transport (periplasm) | Ammonium [periplasm] ⇌ Ammonium [cytosol] | several | - | WP_085820730.1 (can also be spontaneous) | -
Nickle (Ni+2) transport out via proton antiport (periplasm) | Nickel [cytosol] + H+ [periplasm] → H+ [cytosol] + Nickel [periplasm] | several | - | WP_085821756.1 or WP_085822297.1 | -
NO transport (diffusion) | Nitric oxide [periplasm] ⇌ Nitric oxide [cytosol] | several | - | none (spontaneous) | -
Salmochelin S4 Fe III transport via ABC system periplasm | ATP [cytosol] + H2O [cytosol] + Salmochelin-S4-Fe-III [periplasm] → ADP [cytosol] + H+ [cytosol] + Phosphate [cytosol] + Salmochelin-S4-Fe-III [cytosol] | several | - | - | -
Salmochelin S4 Fe III reduction Fe III unloading | FADH2 + 2 Salmochelin-S4-Fe-III → FAD + 2 Fe2+ + 2 H+ + 2 Salmochelin-S4 | cytosol | - | - | -
Salmochelin S4 transport secretion periplasm | H+ [periplasm] + Salmochelin-S4 [periplasm] → H+ [cytosol] + Salmochelin-S4 [extracellular space] | several | - | - | -
Sulfate transport via ABC system (periplasm) | ATP [cytosol] + H2O [cytosol] + Sulfate [periplasm] → ADP [cytosol] + H+ [cytosol] + Phosphate [cytosol] + Sulfate [cytosol] | several | 3.6.3.25 | WP_085822795.1 and WP_085822796.1 and WP_085822797.1 | -
Cadmium (Cd+2) transport out via proton antiport (periplasm) | Cadmium [cytosol] + H+ [periplasm] → H+ [cytosol] + Cadmium [periplasm] | several | - | WP_085821756.1 or WP_085822297.1 | -
Cadmium (+2) transport in via permease (no H+) | Cadmium [periplasm] → Cadmium [cytosol] | several | - | - | -
Potassium transport in via proton symport (periplasm) | H+ [periplasm] + Potassium [periplasm] → H+ [cytosol] + Potassium [cytosol] | several | - | WP_085820721.1 or WP_085824048.1 or (WP_085820721.1 and WP_085821783.1) | -
Potassium transport out via proton antiport (periplasm) | Potassium [cytosol] + H+ [periplasm] → H+ [cytosol] + Potassium [periplasm] | several | - | WP_085820710.1 or WP_085821270.1 or WP_085821645.1 or WP_085821724.1 | -
Zinc (Zn+2) transport out via proton antiport (periplasm) | Zinc [cytosol] + H+ [periplasm] → H+ [cytosol] + Zinc [periplasm] | several | - | WP_085821756.1 or WP_085822297.1 | -
Zinc (Zn+2) transport via ABC system (periplasm) | ATP [cytosol] + H2O [cytosol] + Zinc [periplasm] → ADP [cytosol] + H+ [cytosol] + Phosphate [cytosol] + Zinc [cytosol] | several | 3.6.3.5 | WP_085823080.1 and WP_085823082.1 and WP_085823282.1 | -

Genes: WP_085821106.1, WP_085823012.1, WP_085821756.1, WP_085822297.1, WP_085821196.1, WP_085823470.1, WP_085822533.1, WP_085822550.1, WP_085823665.1, WP_085820992.1, WP_085820721.1, WP_085824048.1, WP_085821783.1, WP_085820710.1, WP_085821270.1, WP_085821645.1, WP_085821724.1, WP_085822795.1, WP_085822796.1, WP_085822797.1, WP_085824799.1, WP_085820730.1, WP_085823080.1, WP_085823082.1, WP_085823282.1

Subsystem: Inorganic Ion Transport and Metabolism